A KEGG organism pathway
Organism: Drosophila arizonae (Eukaryotes > Animals > Insects > Diptera)
Genes are placed on KEGG's reference pathway by orthology. The organism may not use every step.

Genes
  Gal (108610623): beta-galactosidase isoform X1 [K12309; EC 3.2.1.23]
  Ect3 (108621889): beta-galactosidase [K12309; EC 3.2.1.23]
  Hexo1 (108612491): chitooligosaccharidolytic beta-N-acetylglucosaminidase [K12373; EC 3.2.1.52]
  Hexo2 (108619552): chitooligosaccharidolytic beta-N-acetylglucosaminidase [K12373; EC 3.2.1.52]
  108609144: hexosaminidase D [K14459; EC 3.2.1.52]
  fdl (108615752): probable beta-hexosaminidase fdl isoform X1 [K20730; EC 3.2.1.52]
  alpha-Man-IIb (108613242): alpha-mannosidase 2 [K01191; EC 3.2.1.24]
  LManII (108610905): lysosomal alpha-mannosidase-like isoform X1 [K12311; EC 3.2.1.24]
  108608789: beta-mannosidase [K01192; EC 3.2.1.25]
  108608790: beta-mannosidase-like [K01192; EC 3.2.1.25]
  ENGase (108620047): cytosolic endo-beta-N-acetylglucosaminidase [K01227; EC 3.2.1.96]
  108613173: putative alpha-L-fucosidase [K01206; EC 3.2.1.51]
  108613183: putative alpha-L-fucosidase [K01206; EC 3.2.1.51]
  108616053: putative N(4)-(beta-N-acetylglucosaminyl)-L-asparaginase GA14866 [K01444; EC 3.5.1.26]
  Gba1b (108609056): glucosylceramidase [K01201; EC 3.2.1.45]
  Gba1a (108621458): glucosylceramidase [K01201; EC 3.2.1.45]
  108611654: non-lysosomal glucosylceramidase isoform X1 [K17108; EC 3.2.1.45]

The pathway described above: Other glycan degradation - Drosophila arizonae
KEGG pathway daz00511
Class: Metabolism > Glycan biosynthesis and metabolism
